Organism: Kocuria tytonicola. Proteins placed by automatic annotation (unreviewed entries).

Member: ribonucleoside-diphosphate reductase (EC 1.17.4.1). Genes: nrdE (EAE32_01615, A0A3L9L4N1), nrdE (EAE32_06965, A0A3L9L7A4), nrdF (EAE32_08090, A0A3L9L8E6), nrdF (EAE32_01620, A0A3L9LA40)
  a 2'-deoxyribonucleoside 5'-diphosphate + [thioredoxin]-disulfide + H2O = a ribonucleoside 5'-diphosphate + [thioredoxin]-dithiol [RHEA:23252]

Pathway: DNA replication (genetic information processing) in Kocuria tytonicola.
